S-adenosyl-L-methionine biosynthesis in Mycolicibacterium sphagni

Class: Amino-acid biosynthesis. Proteins placed by automatic annotation (unreviewed entries).

Sub-pathway: S-adenosyl-L-methionine from L-methionine
Step 1 of 1: methionine adenosyltransferase (EC 2.5.1.6). Genes: metK (CG716_08210, A0A255DQ52)
  L-methionine + ATP + H2O = S-adenosyl-L-methionine + phosphate + diphosphate [RHEA:21080]
